# Glycosylphosphatidylinositol (GPI)-anchor biosynthesis - Dipodomys ordii (Ord's kangaroo rat)
KEGG pathway dord00563
Organism: Dipodomys ordii (Ord's kangaroo rat) (Eukaryotes > Animals > Mammals > Rodents)
Projected from a reference pathway through KEGG orthologs, so not all of it need apply to this organism.
Class: Metabolism > Glycan biosynthesis and metabolism

Cell surface proteins can be attached to the cell membrane via the glycolipid structure called glycosylphosphatidylinositol (GPI) anchor. Hundreds of GPI-anchored proteins have been identified in many eukaryotes ranging from protozoa and fungi to mammals. All protein-linked GPI anchors share a common core structure, characterized by the substructure Man (a1-4) GlcN (a1-6) myo-inositol-1P-lipid. Biosynthesis of GPI anchors proceeds in three stages: (i) preassembly of a GPI precursor in the ER membrane, (ii) attachment of the GPI to the C-terminus of a newly synthesized protein in the lumen of the ER, and (iii) lipid remodeling and/or carbohydrate side-chain modifications in the ER and the Golgi. Defects of GPI anchor biosynthesis gene result in a genetic disorder, paroxysmal nocturnal hemoglobinuria.

GPI-anchor biosynthesis, core oligosaccharide (module M00065, complete in this genome):
(1) 1-Phosphatidyl-D-myo-inositol => (GlcNAc)1 (Ino-P)1. UDP-N-acetyl-D-glucosamine + 1-Phosphatidyl-D-myo-inositol <=> UDP + G00143 (R05916, EC 2.4.1.198). Catalysed by phosphatidylinositol N-acetylglucosaminyltransferase subunit A: Piga (105997667); phosphatidylinositol N-acetylglucosaminyltransferase subunit H: Pigh (105984350); phosphatidylinositol N-acetylglucosaminyltransferase subunit C: Pigc (105985171); phosphatidylinositol N-acetylglucosaminyltransferase subunit Q: Pigq (105982116); phosphatidylinositol N-acetylglucosaminyltransferase subunit P: Pigp (105994054); dolichol phosphate-mannose biosynthesis regulatory protein: Dpm2 (105989343); phosphatidylinositol N-acetylglucosaminyltransferase subunit Y: Pigy (105995890).
(2) (GlcNAc)1 (Ino-P)1 => (GlcN)1 (Ino-P)1. G00143 + H2O <=> G00144 + Acetate (R05917, EC 3.5.1.89). Catalysed by N-acetylglucosaminylphosphatidylinositol deacetylase: Pigl (105985722).
(3) (GlcN)1 (Ino-P)1 => (GlcN)1 (Ino(acyl)-P)1. G00144 + Palmitoyl-CoA <=> G00145 + CoA (R05918, EC 2.3.-.-). Catalysed by glucosaminylphosphatidylinositol acyltransferase: Pigw (105983335).
(4) (GlcN)1 (Ino(acyl)-P)1 => (GlcN)1 (Ino(acyl)-P)1 (Man)1. Dolichyl phosphate D-mannose + G00145 <=> Dolichyl phosphate + G00146 (R05919, EC 2.4.1.-). Catalysed by GPI mannosyltransferase 1 subunit M: Pigm (105996444); GPI mannosyltransferase 1 subunit X: Pigx (105987888).
(5) (GlcN)1 (Ino(acyl)-P)1 (Man)1 <=> (GlcN)1 (Ino(acyl)-P)1 (Man)2. G00146 + Dolichyl phosphate D-mannose <=> G13128 + Dolichyl phosphate (R12350, EC 2.4.1.-). Catalysed by GPI mannosyltransferase 2: Pigv (105997757).
(6) (GlcN)1 (Ino(acyl)-P)1 (Man)2 <=> (GlcN)1 (Ino(acyl)-P)1 (Man)2 (EtN)1 (P)1. G13128 + Phosphatidylethanolamine <=> G00148 + 1,2-Diacyl-sn-glycerol (R12351, EC 2.7.-.-). Catalysed by GPI ethanolamine phosphate transferase 1: Pign (105987568).
(7) (GlcN)1 (Ino(acyl)-P)1 (Man)2 (EtN)1 (P)1 => (GlcN)1 (Ino(acyl)-P)1 (Man)3 (EtN)1 (P)1. Dolichyl phosphate D-mannose + G00148 <=> Dolichyl phosphate + G00149 (R05922, EC 2.4.1.-). Catalysed by GPI mannosyltransferase 3: Pigb (105981097).
(8) (GlcN)1 (Ino(acyl)-P)1 (Man)3 (EtN)1 (P)1 => (GlcN)1 (Ino(acyl)-P)1 (Man)3 (EtN)2 (P)2. Phosphatidylethanolamine + G00149 <=> 1,2-Diacyl-sn-glycerol + G13044 (R08107, EC 2.7.-.-). Catalysed by GPI ethanolamine phosphate transferase 2/3 subunit F: Pigf (105986852); GPI ethanolamine phosphate transferase 3 subunit O: Pigo (105993407).
(9) (GlcN)1 (Ino(acyl)-P)1 (Man)3 (EtN)2 (P)2 => (GlcN)1 (Ino(acyl)-P)1 (Man)3 (EtN)3 (P)3. Phosphatidylethanolamine + G13044 <=> 1,2-Diacyl-sn-glycerol + G13152 (R12702, EC 2.7.-.-). Catalysed by GPI ethanolamine phosphate transferase 2/3 subunit F: Pigf; ethanolamine phosphate transferase 2 subunit G: Pigg (105991250).

GPI-anchor remodeling (module M00983, complete in this genome):
(1) C22970 => C22971. C22970 + H2O <=> C22971 + Hexadecanoic acid (R13398, EC 3.-.-.-). Catalysed by GPI inositol-deacylase: Pgap1 (105995540).
(2) C22971 => C22963. C22971 + H2O <=> C22963 + Ethanolamine phosphate (R13399, EC 3.1.-.-). Catalysed by ethanolamine phosphate phosphodiesterase: Mppe1 (105993825).
(3) C22963 => C22964. C22963 + H2O <=> C22964 + Unsaturated fatty acid (R13394, EC 3.1.1.-). Catalysed by post-GPI attachment to proteins factor 3: Pgap3 (106002202).
(4) C22964 => C22965. C22964 + Stearoyl-CoA <=> C22965 + CoA (R13396, EC 2.3.1.-). Catalysed by post-GPI attachment to proteins factor 2: Pgap2 (105984050).

Further reactions:
- (GlcN)1 (Ino-P)1 => 6-(alpha-D-glucosaminyl)-1D-myo-inositol. G00144 + H2O <=> 6-(alpha-D-glucosaminyl)-1D-myo-inositol + Phosphatidate (R06623, EC 3.1.4.50). Catalysed by glycosylphosphatidylinositol phospholipase D: Gpld1 (106000038).
- Dolichyl phosphate D-mannose + (GlcN)1 (Ino(acyl)-P)1 (Man)3 (EtN)1 (P)1 => (GlcN)1 (Ino(acyl)-P)1 (Man)4 (EtN)1 (P)1. Dolichyl phosphate D-mannose + G00149 <=> Dolichyl phosphate + G00140 (R07129, EC 2.4.1.-). Catalysed by GPI mannosyltransferase 4: Pigz (105987932).
- (GlcN)1 (Ino(acyl)-P)1 (Man)4 (EtN)1 (P)1 + Phosphatidylethanolamine => (GlcN)1 (Ino(acyl)-P)1 (Man)4 (EtN)2 (P)2. Phosphatidylethanolamine + G00140 <=> 1,2-Diacyl-sn-glycerol + G00141 (R05923, EC 2.7.-.-). Catalysed by GPI ethanolamine phosphate transferase 2/3 subunit F: Pigf; GPI ethanolamine phosphate transferase 3 subunit O: Pigo.
- (GlcN)1 (Ino(acyl)-P)1 (Man)4 (EtN)2 (P)2 + Phosphatidylethanolamine => (GlcN)1 (Ino(acyl)-P)1 (Man)4 (EtN)3 (P)3. Phosphatidylethanolamine + G00141 <=> 1,2-Diacyl-sn-glycerol + G00151 (R05924, EC 2.7.-.-). Catalysed by GPI ethanolamine phosphate transferase 2/3 subunit F: Pigf; ethanolamine phosphate transferase 2 subunit G: Pigg.
- C22972 => Hexadecanoic acid + C22966. C22972 + H2O <=> C22966 + Hexadecanoic acid (R12687, EC 3.-.-.-). Catalysed by GPI inositol-deacylase: Pgap1.
- C22966 => C22967. C22966 + H2O <=> C22967 + Unsaturated fatty acid (R13395, EC 3.1.1.-). Catalysed by post-GPI attachment to proteins factor 3: Pgap3.
- (GlcN)1 (Man)3 (EtN)2 (P)2 (protein)1 (Ino-P)1 => (GalNAc)1 (GlcN)1 (Man)3 (EtN)2 (P)2 (protein)1 (Ino-P)1. UDP-N-acetyl-D-galactosamine + G13046 <=> UDP + G13350 (R13390). Catalysed by post-GPI attachment to proteins factor 4: Pgap4 (105990788).
- (GalNAc)1 (GlcN)1 (Man)3 (EtN)2 (P)2 (protein)1 (Ino-P)1 => (Gal)1 (GalNAc)1 (GlcN)1 (Man)3 (EtN)2 (P)2 (protein)1 (Ino-P)1. UDP-D-galactose + G13350 <=> UDP + G13351 (R13391, EC 2.4.1.62). Catalysed by ganglioside galactosyltransferase: B3galt4 (105999846).

Other genes on the map:
- Gpaa1 (105998984): GPI-anchor transamidase subunit GAA1 [K05289]
- Pigk (106000605): GPI-anchor transamidase subunit K [K05290]
- Pigs (105985660): GPI-anchor transamidase subunit S [K05291]
- Pigt (105981714): GPI-anchor transamidase subunit T [K05292]
- Pigu (105981757): GPI-anchor transamidase subunit U [K05293]

Modules complete in this genome:
- GPI-anchor biosynthesis, core oligosaccharide (M00065)
- GPI-anchor remodeling (M00983)
